Polypeptide chain elongation in Marinobacter manganoxydans MnI7-9

Class: Protein biosynthesis. Proteins placed by automatic annotation (unreviewed entries).

Other members. Genes: efp (KYE_13415, G6YUJ5)
